tRNA modification in Pedobacter heparinus DSM 2366

Genome GCF_000023825.1 (Bacteroidota); 35 of 67 orthologous groups present.

- DusA, tRNA-dihydrouridine synthase (COG0042; EC 1.3.1.91): PHEP_RS00090 (WP_012780198.1, 335 aa)
- MiaA, tRNA A37 N6-isopentenylltransferase MiaA (COG0324; EC 2.5.1.75): PHEP_RS04290 (WP_143715688.1, 302 aa), PHEP_RS10165 (WP_015807868.1, 307 aa)
- MiaB, tRNA A37 methylthiotransferase MiaB (COG0621; EC 2.8.4.3): PHEP_RS01240 (WP_012780428.1, 485 aa), PHEP_RS14560 (WP_015808745.1, 439 aa), PHEP_RS17535 (WP_015809325.1, 444 aa)
- TsaB, tRNA A37 threonylcarbamoyladenosine modification protein TsaB (COG1214): PHEP_RS07735 (WP_036673897.1, 228 aa)
- TsaC, tRNA A37 threonylcarbamoyladenosine synthetase subunit TsaC/SUA5/YrdC (COG0009; EC 2.7.7.87): PHEP_RS04305 (WP_012781021.1, 188 aa), PHEP_RS14985 (WP_015808828.1, 206 aa)
- TsaD, tRNA A37 threonylcarbamoyltransferase TsaD (COG0533; EC 2.3.1.234): PHEP_RS17705 (WP_015809359.1, 333 aa)
- TsaE, tRNA A37 threonylcarbamoyladenosine biosynthesis protein TsaE (COG0802): PHEP_RS21360 (WP_015810081.1, 138 aa)
- TcdA, tRNA A37 threonylcarbamoyladenosine dehydratase (COG1179): PHEP_RS20850 (WP_015809980.1, 259 aa), PHEP_RS21885 (WP_015807356.1, 771 aa)
- TrmB, tRNA G46 N7-methylase TrmB (COG0220; EC 2.1.1.33): PHEP_RS21035 (WP_015810016.1, 216 aa)
- TrmD, tRNA G37 N-methylase TrmD (COG0336; EC 2.1.1.228): PHEP_RS00185 (WP_012780217.1, 225 aa)
- MnmA, tRNA U34 2-thiouridine synthase MnmA/TrmU, contains the PP-loop ATPase domain (COG0482; EC 2.8.1.13): PHEP_RS10830 (WP_015808001.1, 363 aa)
- MnmC, tRNA U34 5-methylaminomethyl-2-thiouridine-forming methyltransferase MnmC (COG4121; EC 2.1.1.61): PHEP_RS06170 (WP_012781395.1, 226 aa)
- MnmE, tRNA U34 5-carboxymethylaminomethyl modifying GTPase MnmE/TrmE (COG0486): PHEP_RS11480 (WP_015808133.1, 456 aa)
- MnmG, tRNA U34 5-carboxymethylaminomethyl modifying enzyme MnmG/GidA (COG0445): PHEP_RS00045 (WP_012780189.1, 620 aa)
- PcnB, tRNA nucleotidyltransferase/poly(A) polymerase (COG0617; EC 2.7.7.72): PHEP_RS04300 (WP_012781020.1, 468 aa)
- QueA, S-adenosylmethionine:tRNA-ribosyltransferase-isomerase (queuine synthetase) (COG0809; EC 2.4.99.17): PHEP_RS12755 (WP_015808388.1, 349 aa)
- QueD, 6-pyruvoyl-tetrahydropterin synthase (COG0720; EC 4.1.2.50): PHEP_RS20695 (WP_015809949.1, 137 aa)
- QueE, 7-carboxy-7-deazaguanine synthase NrdG/QueE (COG0602; EC:4.3.99.3): PHEP_RS10250 (WP_015807885.1, 207 aa)
- QueG, Epoxyqueuosine reductase QueG (queuosine biosynthesis) (COG1600; EC 1.17.99.6): PHEP_RS09405 (WP_015807712.1, 312 aa)
- SpoU, tRNA G18 (ribose-2'-O)-methylase SpoU (COG0566; EC 2.1.1.34): PHEP_RS06340 (WP_012781428.1, 249 aa), PHEP_RS10220 (WP_015807879.1, 254 aa), PHEP_RS10585 (WP_015807950.1, 176 aa)
- TadA, tRNA(Arg) A34 adenosine deaminase TadA (COG0590; EC 3.5.4.33): PHEP_RS04330 (WP_012781026.1, 160 aa), PHEP_RS21055 (WP_015810020.1, 157 aa)
- RluF, tRNA(Tyr)-35 pseudouridylate synthase RluF (COG1187): PHEP_RS02495 (WP_012780675.1, 472 aa), PHEP_RS19225 (WP_015809654.1, 348 aa)
- Tgt, Queuine/archaeosine tRNA-ribosyltransferase (COG0343; EC 2.4.2.29): PHEP_RS07145 (WP_012781588.1, 376 aa)
- TilS, tRNA(Ile)-lysidine synthase TilS/MesJ or tRNA-C32 2-thiocytidine synthase TtcA (COG0037; EC 6.3.4.19;EC 2.8.1.-): PHEP_RS02475 (WP_012780671.1, 465 aa)
- Trm4, tRNA-C34 or C48 C5-methylase Trm4/Trm9 (COG0144; EC:2.1.1.229;EC 2.1.1.-): PHEP_RS04985 (WP_012781160.1, 387 aa)
- TrmA, tRNA/tmRNA/rRNA uracil-C5-methylase, TrmA/RlmC/RlmD family (COG2265; EC 2.1.1.35;EC 2.1.1.189;EC 2.1.1.190): PHEP_RS14505 (WP_015808734.1, 394 aa), PHEP_RS18080 (WP_015809423.1, 481 aa)
- Dcm, tRNA-C38 C5-methylase DNMT2/TRDMT1 (COG0270; EC 2.1.1.204): PHEP_RS04665 (WP_012781097.1, 474 aa), PHEP_RS04670 (WP_012781098.1, 350 aa)
- CmoB, tRNA-U34 carboxymethyltransferase CmoB (COG0500; EC 2.5.1.-): PHEP_RS03165 (WP_012780800.1, 404 aa)
- CmoM, tRNA-U34 5-carboxymethoxyuridine methylase CmoM (COG2227; EC:2.1.1.-): PHEP_RS00510 (WP_012780281.1, 232 aa), PHEP_RS04730 (WP_012781110.1, 208 aa), PHEP_RS07050 (WP_036673869.1, 243 aa), PHEP_RS08225 (WP_238326452.1, 157 aa), PHEP_RS10085 (WP_015807851.1, 1740 aa)
- TapT, tRNA-U47 aminocarboxypropyltransferase TapT (COG1187; EC:2.5.1.25): PHEP_RS02495 (WP_012780675.1, 472 aa), PHEP_RS19225 (WP_015809654.1, 348 aa)
- TrmN6, tRNA1(Val) A37 N6-methylase TrmN6 (COG4123; EC 2.1.1.223): PHEP_RS14740 (WP_015808780.1, 234 aa)
- TrmR, tRNA 5-hydroxyU34 O-methylase TrmR/YrrM (COG4122; EC 2.1.1.-): PHEP_RS00365 (WP_012780252.1, 211 aa), PHEP_RS01425 (WP_012780463.1, 266 aa)
- Trm14, tRNA-G6 N2-methylase Trm14 (COG0116; EC 2.1.1.256): PHEP_RS00980 (WP_012780375.1, 395 aa)
- TruA, tRNA-U38,U39,U40 pseudouridine synthase TruA (COG0101; EC 5.4.99.12): PHEP_RS03340 (WP_012780836.1, 261 aa), PHEP_RS18245 (WP_015809457.1, 269 aa)
- TruB, tRNA-U55 pseudouridine synthase TruB (COG0130; EC 5.4.99.25): PHEP_RS17645 (WP_015809347.1, 228 aa)
Not found in this genome: MiaE (COG4445), Bud32 (COG3642), Pcc1 (COG2892), Trm11 (COG1041), QueC (COG0603), QueFC (COG0780), CCA1 (COG1746), Cgi121 (COG1617), Gcd14 (COG2519), Pus10 (COG1258), SEN2 (COG1676), SelU (COG2603), Tan1 (COG1818), Thg1 (COG4021), TiaS (COG1571), TmcA (COG1444), TmcAL (COG1323), Trl1 (COG5324), Trm5 (COG2520), Trm7 (COG0293), TrmFO (COG1206), TrmJ (COG0565), TrmK (COG2384), TrmL (COG0219), TrmO (COG1720), TrmY (COG1901), Trm1 (COG1867), Trm10 (COG2419), TruD (COG0585), Tyw1 (COG0731), Tyw3 (COG1590),  (COG2117)
